One subsystem of EMBL GEMs Streptomyces specialis type strain GW41 1564, a genome-scale metabolic model of Streptomyces specialis type strain GW41 1564: 10 reactions and 4 genes.
The model file names no subsystems; reactions are grouped by the subsystem or pathway that their identifiers have in BiGG, VMH, KEGG or MetaCyc, so a group may be only a fragment of its pathway.

reaction | equation | compartment | EC | gene rule | PMID
Murein D,D-carboxypeptidase (murein5p3p) (periplasm) | H2O + Two linked disacharide pentapeptide and tripeptide murein units (uncrosslinked, middle of chain) -> D-Alanine + Two linked disacharide tetrapeptide and tripeptide murein units (uncrosslinked, middle of chain) | periplasm | 3.4.16.4 | WP_059012723.1 or WP_079031878.1 | -
Murein polymerizing transglycosylase | 2 Undecaprenyl-diphospho-N-acetylmuramoyl-(N-acetylglucosamine)-L-ala-D-glu-meso-2,6-diaminopimeloyl-D-ala-D-ala [cytosol] -> 2 H+ [cytosol] + 2 Undecaprenyl diphosphate [cytosol] + Two linked disacharide pentapeptide murein units (uncrosslinked, middle of chain) [periplasm] | several | - | WP_079032235.1 | -
Murein crosslinking transpeptidase 1A:(A2pm->D-ala) (periplasm) | Two linked disacharide pentapeptide murein units (uncrosslinked, middle of chain) -> D-Alanine + Two disacharide linked murein units, pentapeptide crosslinked tetrapeptide (A2pm->D-ala) (middle of chain) | periplasm | - | WP_059013377.1 | -
Murein D,D-carboxypeptidase (murein5px4p) (periplasm) | H2O + Two disacharide linked murein units, pentapeptide crosslinked tetrapeptide (A2pm->D-ala) (middle of chain) -> D-Alanine + Two disacharide linked murein units, tetrapeptide corsslinked tetrapeptide (A2pm->D-ala) (middle of chain) | periplasm | 3.4.16.4 | WP_059012723.1 or WP_079031878.1 | -
Murein crosslinking transpeptidase 1B:(A2pm->A2pm) (periplasm) | Two linked disacharide pentapeptide murein units (uncrosslinked, middle of chain) -> D-Alanyl-D-alanine + Two disacharide linked murein units, pentapeptide corsslinked tripeptide (A2pm->A2pm) (middle of chain) | periplasm | - | WP_059013377.1 | -
Murein D,D-carboxypeptidase (murein5p5p) (periplasm) | H2O + Two linked disacharide pentapeptide murein units (uncrosslinked, middle of chain) -> D-Alanine + Two linked disacharide pentapeptide and tetrapeptide murein units (uncrosslinked, middle of chain) | periplasm | 3.4.16.4 | WP_059012723.1 or WP_079031878.1 | -
Murein D,D-carboxypeptidase (murein5p4p) (periplasm) | H2O + Two linked disacharide pentapeptide and tetrapeptide murein units (uncrosslinked, middle of chain) -> D-Alanine + Two linked disacharide tetrapeptide murein units (uncrosslinked, middle of chain) | periplasm | 3.4.16.4 | WP_059012723.1 or WP_079031878.1 | -
Murein polymerizing transglycosylase 2 (three linked units) | Undecaprenyl-diphospho-N-acetylmuramoyl-(N-acetylglucosamine)-L-ala-D-glu-meso-2,6-diaminopimeloyl-D-ala-D-ala [cytosol] + Two linked disacharide pentapeptide murein units (uncrosslinked, middle of chain) [periplasm] -> H+ [cytosol] + Undecaprenyl diphosphate [cytosol] + Three linked disacharide pentapeptide murein units (uncrosslinked, middle of chain) [periplasm] | several | - | - | -
Murein crosslinking transpeptidase 1A:(A2pm->D-ala) (periplasm) | Three linked disacharide pentapeptide murein units (uncrosslinked, middle of chain) -> 2 D-Alanine + Three disacharide linked murein units (pentapeptide crosslinked tetrapeptide (A2pm->D-ala) tetrapeptide corsslinked tetrapeptide (A2pm->D-ala)) (middle of chain) | periplasm | - | WP_059013377.1 | -
Murein D,D-carboxypeptidase (murein5px4px4p) (periplasm) | H2O + Three disacharide linked murein units (pentapeptide crosslinked tetrapeptide (A2pm->D-ala) tetrapeptide corsslinked tetrapeptide (A2pm->D-ala)) (middle of chain) -> D-Alanine + Three disacharide linked murein units (tetrapeptide crosslinked tetrapeptide (A2pm->D-ala) & tetrapeptide corsslinked tetrapeptide (A2pm->D-ala)) (middle of chain) | periplasm | 3.4.16.4 | WP_059012723.1 or WP_079031878.1 | -

Genes: WP_059013377.1, WP_059012723.1, WP_079031878.1, WP_079032235.1

Subsystem: Murein Biosynthesis